A KEGG organism pathway
Organism: Flavobacterium davisii (Prokaryotes > Bacteria > Bacteroidota > Flavobacterium)
Projected from a reference pathway through KEGG orthologs, so not all of it need apply to this organism.
Only part of this genome's gene assignments is listed here.

Reactions
  3-Dehydroquinate <=> 3-Dehydroshikimate. 3-Dehydroquinate <=> 3-Dehydroshikimate + H2O (R03084, EC 4.2.1.10). Catalysed by 3-dehydroquinate dehydratase II: aroQ (JJC05_12580).
  5-O-(1-Carboxyvinyl)-3-phosphoshikimate => Chorismate. 5-O-(1-Carboxyvinyl)-3-phosphoshikimate <=> Chorismate + Orthophosphate (R01714, EC 4.2.3.5). Catalysed by chorismate synthase: aroC (JJC05_01390).
  Chorismate => Anthranilate. Chorismate + Ammonia <=> Anthranilate + Pyruvate + H2O (R00985, EC 4.1.3.27). Catalysed by anthranilate synthase component II: JJC05_15330.
  Chorismate => Anthranilate. Chorismate + L-Glutamine <=> Anthranilate + Pyruvate + L-Glutamate (R00986, EC 4.1.3.27). Catalysed by anthranilate synthase component II: JJC05_15330.

This pathway is Phenylalanine, tyrosine and tryptophan biosynthesis - Flavobacterium davisii.
KEGG pathway fdv00400
Class: Metabolism > Amino acid metabolism
